Familial Lipoprotein Lipase Deficiency (SMP0125706)

Organism: Homo sapiens
Category: Disease

Description:
Familial lipoprotein lipase deficiency (LPLD), also known as familial chylomicronemia syndrome, chylomicronemia, chylomicronemia syndrome, and hyperlipoproteinemia type Ia, is an extremely rare inherited inborn error of metabolism (IEM) of lipid metabolism. LPLD affects about 1 out of 1 000 000 people. It is an autosomal recessive disorder that is caused by a defect or deficiency in the enzyme lipoprotein lipase. Lipoprotein lipase is a water-soluble enzyme that hydrolyzes triglycerides in lipoproteins, such as those found in chylomicrons and very-low-density lipoproteins (VLDL), into two free fatty acids and one monoacylglycerol molecule. Defects in lipoprotein lipase will lead to accumulations of triglycerides and massive accumulation of fatty droplets called chylomicrons in the blood. As a result, LPLD is characterized by abnormally elevated levels of triglycerides and chylomicrons in serum and plasma (chylomicronemia). Affected individuals often experience episodes of abdominal pain, acute recurrent inflammation of the pancreas (pancreatitis), abnormal enlargement of the liver and/or spleen, and the development of skin lesions known as eruptive xanthomas. Most cases of LPLD are identified before the age of 10. In roughly one-quarter of patients, the disorder is identified during the first year of life. Some affected individuals may not be identified until adulthood. Treatment of LPLD is mainly based on medical nutrition therapy to maintain plasma triglyceride concentration below 11.3 mmol/L. Lipid-lowering agents such as fibrates and omega-3-fatty acids can be used to lower triglyceride levels in LPLD.

Proteins:
Glycerate kinase (GLYCTK, Q8IVS8); Aldose reductase (AKR1B1, P15121); Glycerol kinase (GK, P32189); Glycerol-3-phosphate dehydrogenase [NAD(+)], cytoplasmic (GPD1, P21695); Diacylglycerol kinase alpha (DGKA, P23743); Aldehyde dehydrogenase, dimeric NADP-preferring (ALDH3A1, P30838); Glycerol-3-phosphate acyltransferase 1, mitochondrial (GPAM, Q9HCL2); 1-Acyl-sn-glycerol-3-phosphate acyltransferase alpha (AGPAT1, Q99943); Lipid phosphate phosphohydrolase 1 (PLPP1, O14494); Glycerol-3-phosphate dehydrogenase, mitochondrial (GPD2, P43304); Lipid phosphate phosphohydrolase 2 (PLPP2, O43688); Lipoprotein lipase (LPL, P06858); Hepatic triacylglycerol lipase (LIPC, P11150)

Compounds and other labels in the diagram:
3-Phosphoglyceric acid; Adenosine diphosphate; Adenosine triphosphate; Coenzyme A; DG(16:0/16:0/0:0); Dihydroxyacetone phosphate; FAD; Fatty acid; Glyceraldehyde; Glyceric acid; Glycerol; Glycerol 3-phosphate; Hydroquinone; Liver; LysoPA(16:0/0:0); MG(0:0/16:0/0:0); NAD; NADH; NADP; NADPH; PA(16:0/16:0); Palmitic acid; Phosphate; quinol; Quinone; TG(16:0/16:0/16:0); Water

Reactions among these elements:
1. 3-Phosphoglyceric acid + Adenosine triphosphate <=> Glyceric acid + Adenosine diphosphate; catalysed by Glycerate kinase (GLYCTK)
2. Glyceric acid + NADP + Water <=> Glyceraldehyde + NADPH; catalysed by Aldehyde dehydrogenase, dimeric NADP-preferring (ALDH3A1)
3. Glyceraldehyde + NADP <=> Glycerol + NADPH; catalysed by Aldose reductase (AKR1B1)
4. Glycerol + Adenosine triphosphate => Glycerol 3-phosphate + Adenosine diphosphate; catalysed by Glycerol kinase (GK), glycerol kinase
5. Glycerol 3-phosphate + Quinone => Dihydroxyacetone phosphate + Hydroquinone; catalysed by Glycerol-3-phosphate dehydrogenase, mitochondrial (GPD2)
6. Dihydroxyacetone phosphate + NADH => Glycerol 3-phosphate + NAD; catalysed by Glycerol-3-phosphate dehydrogenase [NAD(+)], cytoplasmic (GPD1)
7. Glycerol 3-phosphate => LysoPA(16:0/0:0); catalysed by Glycerol-3-phosphate dehydrogenase, mitochondrial (GPD2), Glycerol-3-phosphate acyltransferase 1, mitochondrial (GPAM)
8. LysoPA(16:0/0:0) => PA(16:0/16:0); catalysed by 1-acyl-sn-glycerol-3-phosphate acyltransferase alpha (AGPAT1)
9. PA(16:0/16:0) + Water => DG(16:0/16:0/0:0) + Phosphate; catalysed by Lipid phosphate phosphohydrolase 1 (PLPP1), Lipid phosphate phosphohydrolase 2 (PLPP2)
10. DG(16:0/16:0/0:0) + Adenosine triphosphate => PA(16:0/16:0) + Adenosine diphosphate; catalysed by Diacylglycerol kinase alpha (DGKA)
11. DG(16:0/16:0/0:0) => PA(16:0/16:0); catalysed by Diacylglycerol kinase alpha (DGKA)
12. DG(16:0/16:0/0:0) + Water => Palmitic acid + MG(0:0/16:0/0:0); catalysed by Hepatic triacylglycerol lipase (LIPC)
13. MG(0:0/16:0/0:0) + Water => Glycerol + Palmitic acid; catalysed by Hepatic triacylglycerol lipase (LIPC)
14. Dihydroxyacetone phosphate + Quinone => Glycerol 3-phosphate + Hydroquinone; catalysed by Glycerol-3-phosphate dehydrogenase, mitochondrial (GPD2)
15. Dihydroxyacetone phosphate => Glycerol 3-phosphate; catalysed by Glycerol-3-phosphate dehydrogenase, mitochondrial (GPD2)
16. 3-Phosphoglyceric acid + Adenosine diphosphate <=> Adenosine triphosphate + Glyceric acid; catalysed by Glycerate kinase (GLYCTK), glycerate kinase, Glycerate Kinase
17. TG(16:0/16:0/16:0) + Water => DG(16:0/16:0/0:0) + Palmitic acid; catalysed by Lipoprotein lipase (LPL), Hepatic triacylglycerol lipase (LIPC)
18. TG(16:0/16:0/16:0) => DG(16:0/16:0/0:0); catalysed by Lipoprotein lipase (LPL)

References:
PMID 20301485, PMID 29304082, PMID 28411173, PMID 16905614, PMID 7961664, PMID 17389595, PMID 11807558, PMID 16498400, PMID 15823040, PMID 17098933, PMID 22345606, PMID 20972264, PMID 16777854, PMID 18614533, PMID 16753811, PMID 20949620, PMID 15498874